Path2Models BMID000000142512: Fructose and mannose metabolism
Organism: Cucumis sativus
17 reactions and 51 genes.
The model assigns no subsystems; reactions are grouped by the KEGG pathway of their KEGG reaction, so a group may be only a fragment of its pathway. Arrows are two-way because the pipeline did not curate directions.

reaction | equation | compartment | EC | gene rule | PMID
MNXR2184_i: D-fructose-1,6-bisphosphate D-glyceraldehyde-3-phosphate-lyase (glycerone-phosphate-forming) | D-fructofuranose 1,6-bisphosphate(4-) <=> D-glyceraldehyde 3-phosphate + glycerone phosphate | intracellular | 4.1.2.13 | LOC101204323 or LOC101209429 or LOC101218080 or LOC101219476 or 101224210 or 101228351 or 101229065 | -
MNXR5115_i: D-glyceraldehyde-3-phosphate aldose-ketose-isomerase | glycerone phosphate <=> D-glyceraldehyde 3-phosphate | intracellular | 5.3.1.1 | LOC101202773 or LOC101213372 or LOC101218311 or 101223269 | -
MNXR2185_i: D-Fructose 1-phosphate D-glyceraldehyde-3-phosphate-lyase | D-glyceraldehyde + glycerone phosphate <=> D-fructofuranose 1-phosphate(2-) | intracellular | 4.1.2.13 | LOC101204323 or LOC101209429 or LOC101218080 or LOC101219476 or 101224210 or 101228351 or 101229065 | -
MNXR39694_i: ATP:D-fructose-6-phosphate 1-phosphotransferase | H(+) + D-fructofuranose 1,6-bisphosphate(4-) + ADP <=> ATP + beta-D-fructofuranose 6-phosphate(2-) | intracellular | 2.7.1.11 | LOC101202739 or LOC101204973 or LOC101211230 or LOC101219465 or LOC101220466 or 101223937 or 101227797 or 101229594 or LOC101205576 or LOC101206118 or LOC101211447 or LOC101211927 | -
MNXR39683_i: D-Fructose-1,6-bisphosphate 1-phosphohydrolase | H2O + D-fructofuranose 1,6-bisphosphate(4-) <=> beta-D-fructofuranose 6-phosphate(2-) + phosphate | intracellular | 3.1.3.11 | LOC101205576 or LOC101206118 or LOC101211447 or LOC101211927 or LOC101202739 or LOC101204973 or LOC101211230 or LOC101219465 or LOC101220466 or 101223937 or 101227797 or 101229594 | -
MNXR35952_i: ATP:D-fructose 6-phosphotransferase | H(+) + ADP + beta-D-fructofuranose 6-phosphate(2-) <=> beta-D-fructofuranose + ATP | intracellular | 2.7.1.1, 2.7.1.4 | LOC101215511 or LOC101216058 or LOC101218300 or LOC101219491 or LOC101221598 or 101224153 or 101227105 or 101231320 or LOC101212568 or LOC101213366 or LOC101213621 or LOC101213366 or 101226442 | -
MNXR59201_i: alpha-D-Glucose aldose-ketose-isomerase | alpha-D-glucose <=> beta-D-fructofuranose | intracellular | 5.3.1.5 | LOC101209640 | -
MNXR35756_i: beta-D-fructose-2,6-bisphosphate 2-phosphohydrolase | H2O + beta-D-fructofuranose 2,6-bisphosphate(4-) <=> beta-D-fructofuranose 6-phosphate(2-) + phosphate | intracellular | 3.1.3.25, 3.1.3.46 | LOC101214487 | -
MNXR35641_i: D-mannose-6-phosphate aldose-ketose-isomerase | beta-D-fructofuranose 6-phosphate(2-) <=> D-mannopyranose 6-phosphate(2-) | intracellular | 5.3.1.8 | LOC101220595 or LOC101223130 | -
MNXR2949_i: ATP:D-mannose 6-phosphotransferase | H(+) + D-mannopyranose 6-phosphate(2-) + ADP <=> D-mannopyranose + ATP | intracellular | 2.7.1.1, 2.7.1.7 | LOC101215511 or LOC101216058 or LOC101218300 or LOC101219491 or LOC101221598 or 101224153 or 101227105 or 101231320 | -
MNXR15097_i: Protein-N(pai)-phosphohistidine:sugar N(pai)-phosphotransferase | 2 H(+) + D-mannopyranose 6-phosphate(2-) + Protein histidine <=> D-mannopyranose + Protein N(pi)-phospho-L-histidine | intracellular | 2.7.1.69 | LOC101215511 or LOC101216058 or LOC101218300 or LOC101219491 or LOC101221598 or 101224153 or 101227105 or 101231320 | -
MNXR39690_i: diphosphate:D-fructose-6-phosphate 1-phosphotransferase | H(+) + D-fructofuranose 1,6-bisphosphate(4-) + phosphate <=> diphosphate(3-) + beta-D-fructofuranose 6-phosphate(2-) | intracellular | 2.7.1.90 | LOC101203616 or LOC101208728 or 101226104 or 101231005 | -
MNXR3412_i: GTP:alpha-D-mannose-1-phosphate guanylyltransferase | H(+) + GTP + alpha-D-mannose 1-phosphate(2-) <=> diphosphate(3-) + GDP-alpha-D-mannose | intracellular | 2.7.7.13 | LOC101211496 or LOC101213901 or 101229347 or 101229996 | -
MNXR2783_i: GDP-mannose 4,6-hydro-lyase (GDP-4-dehydro-6-deoxy-D-mannose-forming) | H2O + GDP-4-dehydro-6-deoxy-alpha-D-mannose(2-) <=> GDP-alpha-D-mannose | intracellular | 4.2.1.47 | LOC101208005 | -
MNXR55693_i: GDP:D-mannose-1-phosphate guanylyltransferase | H(+) + GDP-alpha-D-mannose + phosphate <=> H(+) + GDP(2-) + alpha-D-mannose 1-phosphate(2-) | intracellular | 2.7.7.22 | LOC101211496 or LOC101213901 or 101229347 or 101229996 | -
MNXR2597_i: GDP-L-fucose:NADP+ 4-oxidoreductase (3,5-epimerizing) | H(+) + GDP-4-dehydro-6-deoxy-alpha-D-mannose(2-) + NADPH <=> GDP-beta-L-fucose(2-) + NADP(+) | intracellular | 1.1.1.271 | LOC101216327 or 101224053 | -
MNXR2257_i: ATP:6-deoxy-L-galactose 1-phosphotransferase | H(+) + beta-L-fucose 1-phosphate(2-) + ADP <=> ATP + L-fucose | intracellular | 2.7.1.52 | LOC101204338 | -

Genes: LOC101204323, LOC101209429, LOC101218080, LOC101219476, 101224210, 101228351, 101229065, LOC101202773, LOC101213372, LOC101218311, 101223269, LOC101202739, LOC101204973, LOC101211230, LOC101219465, LOC101220466, 101223937, 101227797, 101229594, LOC101205576, LOC101206118, LOC101211447, LOC101211927, LOC101209640, LOC101215511, LOC101216058, LOC101218300, LOC101219491, LOC101221598, 101224153, 101227105, 101231320, LOC101212568, LOC101213366, LOC101213621, 101226442, LOC101214487, LOC101220595, LOC101223130, LOC101216327, 101224053, LOC101208005, LOC101211496, LOC101213901, 101229347, 101229996, LOC101203616, LOC101208728, 101226104, 101231005, LOC101204338